# Coenzyme metabolism > iron-sulfur cluster assembly machineries > plastidial SUF system > transfer phase > SUF-A component

Organism: Galdieria sulphuraria
Source: MapMan bin assignment (Mercator4 X4, Ensembl Plants 39)

Genes assigned to this bin (1):
- Gasu_63130

Identifier: 7.11.1.2.1
Parent bin: Coenzyme metabolism > iron-sulfur cluster assembly machineries > plastidial SUF system > transfer phase
